Organism: Cercopithifilaria johnstoni. Proteins placed by automatic annotation (unreviewed entries).

Sub-pathway: N-acetyl-alpha-D-glucosamine 1-phosphate from alpha-D-glucosamine 6-phosphate (route I)
Step 1 of 2: glucosamine-phosphate N-acetyltransferase (EC 2.3.1.4). Genes: CJOHNSTONI_LOCUS2180 (A0A8J2Q4G8)
  D-glucosamine 6-phosphate + acetyl-CoA = N-acetyl-D-glucosamine 6-phosphate + CoA + H(+) [RHEA:10292]
Step 2 of 2: phosphoacetylglucosamine mutase (EC 5.4.2.3). Genes: CJOHNSTONI_LOCUS7853 (A0A8J2M2M6)
  N-acetyl-alpha-D-glucosamine 1-phosphate = N-acetyl-D-glucosamine 6-phosphate [RHEA:23804]

Sub-pathway: alpha-D-glucosamine 6-phosphate from D-fructose 6-phosphate
Step 1 of 1: glutamine--fructose-6-phosphate transaminase (isomerizing) (EC 2.6.1.16). Genes: CJOHNSTONI_LOCUS3948 (A0A8J2M1Z0)
  D-fructose 6-phosphate + L-glutamine = D-glucosamine 6-phosphate + L-glutamate [RHEA:13237]

Pathway: UDP-N-acetyl-alpha-D-glucosamine biosynthesis (nucleotide-sugar biosynthesis) in Cercopithifilaria johnstoni.
